A KEGG organism pathway
Organism: Thermotoga sp. RQ2 (Prokaryotes > Bacteria > Thermotogota > Thermotoga)
Projected from a reference pathway through KEGG orthologs, so not all of it need apply to this organism.

Reactions:
  L-Leucine <=> 4-Methyl-2-oxopentanoate. L-Leucine + 2-Oxoglutarate <=> 4-Methyl-2-oxopentanoate + L-Glutamate (R01090, EC 2.6.1.42). Catalysed by branched-chain amino acid aminotransferase: TRQ2_0096.
  Enzyme N6-(dihydrolipoyl)lysine => Enzyme N6-(lipoyl)lysine. Enzyme N6-(dihydrolipoyl)lysine + NAD+ <=> Enzyme N6-(lipoyl)lysine + NADH + H+ (R07618, EC 1.8.1.4). Catalysed by dihydrolipoyl dehydrogenase: TRQ2_0546.
  L-Valine <=> 3-Methyl-2-oxobutanoic acid. L-Valine + 2-Oxoglutarate <=> 3-Methyl-2-oxobutanoic acid + L-Glutamate (R01214, EC 2.6.1.42). Catalysed by branched-chain amino acid aminotransferase: TRQ2_0096.
  L-Isoleucine <=> (S)-3-Methyl-2-oxopentanoic acid. L-Isoleucine + 2-Oxoglutarate <=> (S)-3-Methyl-2-oxopentanoic acid + L-Glutamate (R02199, EC 2.6.1.42). Catalysed by branched-chain amino acid aminotransferase: TRQ2_0096.

Name of this pathway: Valine, leucine and isoleucine degradation - Thermotoga sp. RQ2
KEGG pathway trq00280
Class: Metabolism > Amino acid metabolism
